Prephenate biosynthesis in Klebsiella indica

Class: Metabolic intermediate biosynthesis. Proteins placed by automatic annotation (unreviewed entries).

Sub-pathway: prephenate from chorismate
Step 1 of 1: chorismate mutase (EC 5.4.99.5); prephenate dehydrogenase (EC 1.3.1.12). Genes: tyrA (FE839_23200, A0A5R9L8I2)
  chorismate = prephenate [RHEA:13897]
  prephenate + NAD(+) = 3-(4-hydroxyphenyl)pyruvate + CO2 + NADH [RHEA:13869]
Step 1 of 1: chorismate mutase (EC 5.4.99.5); prephenate dehydratase (EC 4.2.1.51). Genes: pheA (FE839_23190, A0A5R9L8V0)
  chorismate = prephenate [RHEA:13897]
  prephenate + H(+) = 3-phenylpyruvate + CO2 + H2O [RHEA:21648]
